Organism: Bowdeniella nasicola. Proteins placed by automatic annotation (unreviewed entries).

Sub-pathway: carbamoyl phosphate from L-arginine
Step 1 of 2: arginine deiminase (EC 3.5.3.6). Genes: arcA (SAMN02910418_00783, A0A1H3XZK2), arcA (BSZ39_07275, A0A1Q5Q299), arcA (BSZ39_06635, A0A1Q5Q2M5)
  L-arginine + H2O = L-citrulline + NH4(+) [RHEA:19597]

Pathway: L-arginine degradation via ADI pathway (amino-acid degradation) in Bowdeniella nasicola.
